Coenzyme metabolism > iron-sulfur cluster assembly machinery > mitochondrial ISC system
Chara braunii, MapMan bin assignment (PLAZA 5.0)

Identifier: 7.11.2
Parent bin: Coenzyme metabolism > iron-sulfur cluster assembly machinery
Child terms with annotated genes: Coenzyme metabolism > iron-sulfur cluster assembly machinery > mitochondrial ISC system > assembly phase (8); Coenzyme metabolism > iron-sulfur cluster assembly machinery > mitochondrial ISC system > transfer phase (7); Coenzyme metabolism > iron-sulfur cluster assembly machinery > mitochondrial ISC system > export machinery (5)

Coenzyme metabolism > iron-sulfur cluster assembly machinery > mitochondrial ISC system > assembly phase (8):
CBR_g38475, CBR_g17082, CBR_g24155, CBR_g50003, CBR_g29317, CBR_g3856, CBR_g17075, CBR_g8345

Coenzyme metabolism > iron-sulfur cluster assembly machinery > mitochondrial ISC system > transfer phase (7):
CBR_g4764, CBR_g24093, CBR_g48305, CBR_g70174, CBR_g31284, CBR_g48341, CBR_g46688

Coenzyme metabolism > iron-sulfur cluster assembly machinery > mitochondrial ISC system > export machinery (5):
CBR_g2851, CBR_g31027, CBR_g866, CBR_g38847, CBR_g31918
